L-histidine degradation into L-glutamate in Ferroplasma acidarmanus Fer1

Class: Amino-acid degradation. Proteins placed by automatic annotation (unreviewed entries).

Sub-pathway: N-formimidoyl-L-glutamate from L-histidine
Step 1 of 3: histidine ammonia-lyase (EC 4.3.1.3). Genes: FACI_IFERC00001G0481 (S0ANG1)
  L-histidine = trans-urocanate + NH4(+) [RHEA:21232]
Step 2 of 3: urocanate hydratase (EC 4.2.1.49). Genes: hutU (FACI_IFERC00001G0464, S0AQJ0)
  4-imidazolone-5-propanoate = trans-urocanate + H2O [RHEA:13101]

Not placed at a step:
Other members. Genes: FACI_IFERC00001G0470 (S0AQU6)
